# Ribosome biogenesis in eukaryotes - Klebsiella pasteurii
KEGG pathway kpas03008
Organism: Klebsiella pasteurii (Prokaryotes > Bacteria > Enterobacteria > Klebsiella)
Genes are placed on KEGG's reference pathway by orthology. The organism may not use every step.
Class: Genetic Information Processing > Translation

[Genes]
  rnc (LUW96_28200): ribonuclease III [K03685; EC 3.1.26.3]
  orn (LUW96_08965): oligoribonuclease [K13288; EC 3.1.-.-]
